Pathway: Histidine metabolism - Streptomyces griseorubiginosus
KEGG pathway sge00340
Organism: Streptomyces griseorubiginosus (Prokaryotes > Bacteria > Actinomycetota > Streptomyces)
Derived from the reference map by orthology, which does not show that the pathway is active here.
Class: Metabolism > Amino acid metabolism

## Histidine biosynthesis, PRPP => histidine (module M00026, complete in this genome)
1) 5-Phospho-alpha-D-ribose 1-diphosphate <=> 1-(5-Phospho-D-ribosyl)-ATP. 1-(5-Phospho-D-ribosyl)-ATP + Diphosphate <=> ATP + 5-Phospho-alpha-D-ribose 1-diphosphate (R01071, EC 2.4.2.17). Catalysed by ATP phosphoribosyltransferase: hisG (DWG14_07054).
2) 1-(5-Phospho-D-ribosyl)-ATP => Phosphoribosyl-AMP. 1-(5-Phospho-D-ribosyl)-ATP + H2O <=> Phosphoribosyl-AMP + Diphosphate (R04035, EC 3.6.1.31). Catalysed by phosphoribosyl-ATP pyrophosphohydrolase: hisE (DWG14_07053).
3) Phosphoribosyl-AMP => 5-(5-Phospho-D-ribosylaminoformimino)-1-(5-phosphoribosyl)-imidazole-4-carboxamide. Phosphoribosyl-AMP + H2O <=> 5-(5-Phospho-D-ribosylaminoformimino)-1-(5-phosphoribosyl)-imidazole-4-carboxamide (R04037, EC 3.5.4.19). Catalysed by phosphoribosyl-AMP cyclohydrolase: hisI (DWG14_06307).
4) 5-(5-Phospho-D-ribosylaminoformimino)-1-(5-phosphoribosyl)-imidazole-4-carboxamide <=> N-(5'-Phospho-D-1'-ribulosylformimino)-5-amino-1-(5''-phospho-D-ribosyl)-4-imidazolecarboxamide (R04640, EC 5.3.1.16). Catalysed by phosphoribosyl isomerase A: priA_1 (DWG14_06301).
5) N-(5'-Phospho-D-1'-ribulosylformimino)-5-amino-1-(5''-phospho-D-ribosyl)-4-imidazolecarboxamide => D-erythro-1-(Imidazol-4-yl)glycerol 3-phosphate. N-(5'-Phospho-D-1'-ribulosylformimino)-5-amino-1-(5''-phospho-D-ribosyl)-4-imidazolecarboxamide + L-Glutamine <=> D-erythro-1-(Imidazol-4-yl)glycerol 3-phosphate + 1-(5'-Phosphoribosyl)-5-amino-4-imidazolecarboxamide + L-Glutamate (R04558, EC 4.3.2.10). Catalysed by imidazole glycerol-phosphate synthase subunit HisF: hisF (DWG14_06303); imidazole glycerol-phosphate synthase subunit HisH: hisH (DWG14_06300).
6) D-erythro-1-(Imidazol-4-yl)glycerol 3-phosphate => 3-(Imidazol-4-yl)-2-oxopropyl phosphate. D-erythro-1-(Imidazol-4-yl)glycerol 3-phosphate <=> 3-(Imidazol-4-yl)-2-oxopropyl phosphate + H2O (R03457, EC 4.2.1.19). Catalysed by imidazoleglycerol-phosphate dehydratase: hisB (DWG14_06298).
7) 3-(Imidazol-4-yl)-2-oxopropyl phosphate <=> L-Histidinol phosphate. L-Histidinol phosphate + 2-Oxoglutarate <=> 3-(Imidazol-4-yl)-2-oxopropyl phosphate + L-Glutamate (R03243, EC 2.6.1.9). Catalysed by histidinol-phosphate aminotransferase: pat (DWG14_04308), hisC (DWG14_06297), DWG14_06547.
8) L-Histidinol phosphate => L-Histidinol. L-Histidinol phosphate + H2O <=> L-Histidinol + Orthophosphate (R03013, EC 3.1.3.15). Catalysed by histidinol-phosphatase: hisN (DWG14_02935).
9) L-Histidinol => L-Histidinal. L-Histidinol + NAD+ <=> L-Histidinal + NADH + H+ (R03012, EC 1.1.1.23). Catalysed by histidinol dehydrogenase: hisD (DWG14_06296).
10) L-Histidinal => L-Histidine. L-Histidinal + H2O + NAD+ <=> L-Histidine + NADH + H+ (R01163, EC 1.1.1.23). Catalysed by histidinol dehydrogenase: hisD.

## Ergothioneine biosynthesis, bacteria, histidine => ergothioneine (module M01062, partly present)
1) L-Glutamate + L-Cysteine => gamma-L-Glutamyl-L-cysteine. ATP + L-Glutamate + L-Cysteine <=> ADP + Orthophosphate + gamma-L-Glutamyl-L-cysteine (R00894, EC 6.3.2.2). Catalysed by glutamate---cysteine ligase: egtA (DWG14_01144).
2) New starting compound: L-Histidine => Hercynine. L-Histidine + 3 S-Adenosyl-L-methionine + H+ <=> Hercynine + 3 S-Adenosyl-L-homocysteine (R01169, EC 2.1.1.44). Catalysed by L-histidine Nalpha-methyltransferase: egtD (DWG14_01147).
3) gamma-L-Glutamyl-L-cysteine + Hercynine => gamma-L-Glutamyl-S-(hercyn-2-yl)-L-cysteine S-oxide. Hercynine + gamma-L-Glutamyl-L-cysteine + Oxygen <=> gamma-L-Glutamyl-S-(hercyn-2-yl)-L-cysteine S-oxide + H2O (R11013, EC 1.14.99.50). Catalysed by gamma-glutamyl hercynylcysteine S-oxide synthase: egtB (DWG14_01145).
4) gamma-L-Glutamyl-S-(hercyn-2-yl)-L-cysteine S-oxide => S-(Hercyn-2-yl)-L-cysteine S-oxide. gamma-L-Glutamyl-S-(hercyn-2-yl)-L-cysteine S-oxide + H2O <=> S-(Hercyn-2-yl)-L-cysteine S-oxide + L-Glutamate (R11021, EC 3.5.1.118). Catalysed by gamma-glutamyl hercynylcysteine S-oxide hydrolase: egtC_1 (DWG14_01146).
5) S-(Hercyn-2-yl)-L-cysteine S-oxide => Ergothioneine. Reaction R11023. No gene is listed for this step.

## Histidine degradation, histidine => N-formiminoglutamate => glutamate (module M00045, partly present)
1) L-Histidine => Urocanate. L-Histidine <=> Urocanate + Ammonia (R01168, EC 4.3.1.3). Catalysed by histidine ammonia-lyase: hutH_1 (DWG14_03169), hutH_2 (DWG14_04998).
2) Urocanate => 4-Imidazolone-5-propanoate. 4-Imidazolone-5-propanoate <=> Urocanate + H2O (R02914, EC 4.2.1.49). Catalysed by urocanate hydratase: hutU (DWG14_05006).
3) 4-Imidazolone-5-propanoate => N-Formimino-L-glutamate. 4-Imidazolone-5-propanoate + H2O <=> N-Formimino-L-glutamate (R02288, EC 3.5.2.7). Catalysed by imidazolonepropionase: hutI_1 (DWG14_05009).
4) N-Formimino-L-glutamate => N-Formyl-L-glutamate. Reaction R02286. No gene is listed for this step.
5) N-Formyl-L-glutamate => L-Glutamate. Reaction R00525. No gene is listed for this step.

## Further reactions
  Imidazole-4-acetaldehyde => Imidazole-4-acetate. Imidazole-4-acetaldehyde + NAD+ + H2O <=> Imidazole-4-acetate + NADH + H+ (R04065, EC 1.2.1.3). Catalysed by aldehyde dehydrogenase (NAD+): betB_1 (DWG14_00969), aldA (DWG14_03190), yfmT (DWG14_03798), geoB_1 (DWG14_05974), ald_2 (DWG14_06748), alkH (DWG14_07851), geoB_2 (DWG14_08372).
  N-Methylhistamine => Methylimidazole acetaldehyde. N-Methylhistamine + H2O + Oxygen <=> Methylimidazole acetaldehyde + Ammonia + Hydrogen peroxide (R04674, EC 1.4.3.4). Catalysed by monoamine oxidase: aofH_1 (DWG14_04771), aofH_2 (DWG14_08396).

## Modules complete in this genome
  Histidine biosynthesis, PRPP => histidine (M00026)
